A KEGG organism pathway
Organism: Paraburkholderia atlantica CCGE1002 (Prokaryotes > Bacteria > Betaproteobacteria > Paraburkholderia)
The steps and any description are KEGG's general ones. This genome's genes are matched to them by orthology.

## Reaction sequence 1
Step 1: Uracil <=> 5,6-Dihydrouracil. 5,6-Dihydrouracil + NAD+ <=> Uracil + NADH + H+ (R00977, EC 1.3.1.1). Catalysed by dihydropyrimidine dehydrogenase (NAD+) subunit PreT: BC1002_6351; dihydropyrimidine dehydrogenase (NAD+) subunit PreA: BC1002_6352.
Step 2: 5,6-Dihydrouracil <=> 3-Ureidopropionate. 5,6-Dihydrouracil + H2O <=> 3-Ureidopropionate (R02269, EC 3.5.2.2). Catalysed by dihydropyrimidinase: BC1002_6354.
Step 3: 3-Ureidopropionate <=> beta-Alanine. 3-Ureidopropionate + H2O <=> beta-Alanine + CO2 + Ammonia (R00905, EC 3.5.1.6). Catalysed by beta-ureidopropionase / N-carbamoyl-L-amino-acid hydrolase: BC1002_4667, BC1002_6350.
Step 4: New starting compound: Thymine => (R)-5,6-Dihydrothymine. (R)-5,6-Dihydrothymine + NAD+ <=> Thymine + NADH + H+ (R11026, EC 1.3.1.1). Catalysed by dihydropyrimidine dehydrogenase (NAD+) subunit PreT: BC1002_6351; dihydropyrimidine dehydrogenase (NAD+) subunit PreA: BC1002_6352.
Step 5: (R)-5,6-Dihydrothymine => (R)-3-Ureidoisobutyrate. (R)-5,6-Dihydrothymine + H2O <=> (R)-3-Ureidoisobutyrate (R03055, EC 3.5.2.2). Catalysed by dihydropyrimidinase: BC1002_6354.
Step 6: (R)-3-Ureidoisobutyrate => (R)-3-Amino-2-methylpropanoate. (R)-3-Ureidoisobutyrate + H2O <=> (R)-3-Amino-2-methylpropanoate + CO2 + Ammonia (R04666, EC 3.5.1.6). Catalysed by beta-ureidopropionase / N-carbamoyl-L-amino-acid hydrolase: BC1002_4667, BC1002_6350.

## Further reactions
  Propanoyl-CoA <=> Propenoyl-CoA. Electron-transferring flavoprotein + Propanoyl-CoA <=> Reduced electron-transferring flavoprotein + Propenoyl-CoA (R04432, EC 1.3.8.1). Catalysed by butyryl-CoA dehydrogenase: BC1002_0194.
  Propenoyl-CoA <=> 3-Hydroxypropionyl-CoA. 3-Hydroxypropionyl-CoA <=> Propenoyl-CoA + H2O (R03045, EC 4.2.1.17). Catalysed by enoyl-CoA hydratase: BC1002_2744.
  3-Oxopropanoate => Acetyl-CoA. 3-Oxopropanoate + CoA + NAD+ <=> Acetyl-CoA + CO2 + NADH + H+ (R00705, EC 1.2.1.18, 1.2.1.27). Catalysed by malonate-semialdehyde dehydrogenase (acetylating) / methylmalonate-semialdehyde dehydrogenase: BC1002_3124, BC1002_4208.
  3-Oxopropanoate => Acetyl-CoA. 3-Oxopropanoate + CoA + NADP+ <=> Acetyl-CoA + CO2 + NADPH + H+ (R00706, EC 1.2.1.18). Catalysed by malonate-semialdehyde dehydrogenase (acetylating) / methylmalonate-semialdehyde dehydrogenase: BC1002_3124, BC1002_4208.
  3-Oxopropanoate <=> beta-Alanine. L-Alanine + 3-Oxopropanoate <=> Pyruvate + beta-Alanine (R00907, EC 2.6.1.18). Catalysed by beta-alanine--pyruvate transaminase: BC1002_4555.
  beta-Alanine => Pantothenate. ATP + (R)-Pantoate + beta-Alanine <=> AMP + Diphosphate + Pantothenate (R02473, EC 6.3.2.1). Catalysed by pantoate--beta-alanine ligase: BC1002_0727.
  L-Aspartate => beta-Alanine. L-Aspartate <=> beta-Alanine + CO2 (R00489, EC 4.1.1.11). Catalysed by aspartate 1-decarboxylase: BC1002_0726.
  3-Aminopropanal => beta-Alanine. 3-Aminopropanal + NAD+ + H2O <=> beta-Alanine + NADH + H+ (R00904, EC 1.2.1.3). Catalysed by aldehyde dehydrogenase (NAD+): BC1002_0792, BC1002_1150, BC1002_4543, BC1002_6197, BC1002_3382.
  4-Aminobutyraldehyde => 4-Aminobutanoate. 4-Aminobutyraldehyde + NAD+ + H2O <=> 4-Aminobutanoate + NADH + H+ (R02549, EC 1.2.1.3). Catalysed by aldehyde dehydrogenase (NAD+): BC1002_0792, BC1002_1150, BC1002_4543, BC1002_6197, BC1002_3382.

This pathway is beta-Alanine metabolism - Paraburkholderia atlantica CCGE1002.
KEGG pathway bge00410
Class: Metabolism > Metabolism of other amino acids

## Modules complete in this genome
  Pyrimidine degradation, uracil => beta-alanine, thymine => 3-aminoisobutanoate (M00046)
